Organism: Solanum lycopersicum
Source: MapMan bin assignment (PLAZA 5.0)

Genes assigned to this bin (1):
- LOC101254228 (uncharacterized LOC101254228)

MapMan bin: Protein modification > lipidation > glycophosphatidylinositol (GPI) anchor addition > GPI pre-assembly > mannosyltransferase-II (PIG-V)
Identifier: 18.3.4.1.4
Parent bin: Protein modification > lipidation > glycophosphatidylinositol (GPI) anchor addition > GPI pre-assembly
